Serine biosynthesis in Mucisphaera calidilacus Pan265

Genome GCF_007748075.1 (Planctomycetota); 3 of 4 orthologous groups present.

- SerA, Phosphoglycerate dehydrogenase (COG0111; EC 1.1.1.95): Pan265_RS04985 (WP_236254707.1, 555 aa), Pan265_RS06545 (WP_145445612.1, 335 aa), Pan265_RS09550 (WP_236254318.1, 286 aa)
  (2R)-3-phosphoglycerate + NAD(+) = 3-phosphooxypyruvate + NADH + H(+)
- SerB, Phosphoserine phosphatase (COG0560; EC 3.1.3.3): Pan265_RS00230 (WP_145444228.1, 404 aa), Pan265_RS00795 (WP_145444373.1, 188 aa), Pan265_RS05690 (WP_145445449.1, 335 aa)
  (1) O-phospho-L-serine + H2O = L-serine + phosphate. (2) O-phospho-D-serine + H2O = D-serine + phosphate
- GlyA, Glycine/serine hydroxymethyltransferase (COG0112; EC 2.1.2.1): Pan265_RS03620 (WP_315852191.1, 427 aa)
  (6R)-5,10-methylene-5,6,7,8-tetrahydrofolate + glycine + H2O = (6S)-5,6,7,8-tetrahydrofolate + L-serine
Not found in this genome: SerC (COG1932)
